Novobiocin biosynthesis in Gloeocapsa sp. PCC 7428
Subsystem of Path2Models BMID000000142533, a genome-scale metabolic model of Gloeocapsa sp. PCC 7428. It holds 1 reaction and 3 genes.
The model assigns no subsystems; reactions are grouped by the KEGG pathway of their KEGG reaction, so a group may be only a fragment of its pathway. Arrows are two-way because the pipeline did not curate directions.

1. L-tyrosine:2-oxoglutarate aminotransferase (MNXR32524_i), EC 2.6.1.1, 2.6.1.5, 2.6.1.57, 2.6.1.9
   2-oxoglutarate + L-tyrosine zwitterion ⇌ 3-(4-hydroxyphenyl)pyruvate + L-glutamate  (intracellular)
   Genes: Glo7428_2154 or Glo7428_1532 or Glo7428_3573